MapMan bin: Cell division > plastid division > thylakoid organisation > membrane fusion protein (VIPP)
Species: Glycine max
Database: MapMan bin assignment (MapMan store resource 533)
Identifier: 13.5.3.4
Parent bin: Cell division > plastid division > thylakoid organisation

Genes assigned to this bin (3):
- LOC100781742 (membrane-associated 30 kDa protein, chloroplastic-like)
- LOC100794403 (membrane-associated protein VIPP1, chloroplastic)
- LOC100818209 (membrane-associated protein VIPP1-like)
